Organism: Anthoceros agrestis
Source: MapMan bin assignment (PLAZA 5.0)

Genes assigned to this bin (1):
- AagrBONN_evm.TU.Sc2ySwM_362.1555

MapMan bin: Protein biosynthesis > translation elongation > eEF2 mRNA-translocation factor activity > regulatory eEF2 diphthamide-modification > diphthamide synthetase (DPH6)
Identifier: 17.5.2.2.6
Parent bin: Protein biosynthesis > translation elongation > eEF2 mRNA-translocation factor activity > regulatory eEF2 diphthamide-modification
